Organism: Agelaius phoeniceus. Proteins placed by automatic annotation (unreviewed entries).

Sub-pathway: D-glyceraldehyde 3-phosphate and glycerone phosphate from D-glucose
Step 1 of 4: hexokinase (EC 2.7.1.1); glucokinase (EC 2.7.1.2). Genes: Hk1_1 (AGEPHO_R10666, A0A7K7K1L6)
  D-glucose + ATP = D-glucose 6-phosphate + ADP + H(+) [RHEA:17825]
  a D-hexose + ATP = a D-hexose 6-phosphate + ADP + H(+) [RHEA:22740]
Step 1 of 4: hexokinase (EC 2.7.1.1); glucokinase (EC 2.7.1.2). Genes: Hk1_0 (AGEPHO_R10663, A0A7K7K0P9), Hk2 (AGEPHO_R14302, A0A7K7KCA3)
  D-glucose + ATP = D-glucose 6-phosphate + ADP + H(+) [RHEA:17825]
  a D-hexose + ATP = a D-hexose 6-phosphate + ADP + H(+) [RHEA:22740]
  D-fructose + ATP = D-fructose 6-phosphate + ADP + H(+) [RHEA:16125]
Step 1 of 4: hexokinase (EC 2.7.1.1); glucokinase (EC 2.7.1.2); mannokinase (EC 2.7.1.7). Genes: Hk3 (AGEPHO_R00212, A0A7K7K3J4), Gck (AGEPHO_R08149, A0A7K7KCI7)
  D-glucose + ATP = D-glucose 6-phosphate + ADP + H(+) [RHEA:17825]
  a D-hexose + ATP = a D-hexose 6-phosphate + ADP + H(+) [RHEA:22740]
  D-fructose + ATP = D-fructose 6-phosphate + ADP + H(+) [RHEA:16125]
  D-mannose + ATP = D-mannose 6-phosphate + ADP + H(+) [RHEA:11028]
Step 2 of 4: glucose-6-phosphate isomerase (EC 5.3.1.9). Genes: Gpi (AGEPHO_R09843, A0A7K7K0Q8)
  alpha-D-glucose 6-phosphate = beta-D-fructose 6-phosphate [RHEA:11816]
Step 3 of 4: 6-phosphofructokinase (EC 2.7.1.11). Genes: Pfkp (AGEPHO_R10455, A0A7K7JJL4), Pfkl (AGEPHO_R09590, A0A7K7K5E4), Pfkm_0 (AGEPHO_R03955, A0A7K7K691), Pfkm_1 (AGEPHO_R11492, A0A7K7KJ40)
  beta-D-fructose 6-phosphate + ATP = beta-D-fructose 1,6-bisphosphate + ADP + H(+) [RHEA:16109]
Step 4 of 4: fructose-bisphosphate aldolase (EC 4.1.2.13). Genes: Aldob (AGEPHO_R05313, A0A7K7JC08), Aldoc (AGEPHO_R07684, A0A7K7K1Z7)
  beta-D-fructose 1,6-bisphosphate = D-glyceraldehyde 3-phosphate + dihydroxyacetone phosphate [RHEA:14729]

Sub-pathway: D-glyceraldehyde 3-phosphate from glycerone phosphate
Step 1 of 1: triose-phosphate isomerase (EC 5.3.1.1); methylglyoxal synthase (EC 4.2.3.3). Genes: Tpi1 (AGEPHO_R04406, A0A7K7JE11)
  D-glyceraldehyde 3-phosphate = dihydroxyacetone phosphate [RHEA:18585]
  dihydroxyacetone phosphate = methylglyoxal + phosphate [RHEA:17937]

Sub-pathway: pyruvate from D-glyceraldehyde 3-phosphate
Step 1 of 5: glyceraldehyde-3-phosphate dehydrogenase (phosphorylating) (EC 1.2.1.12); glyceraldehyde-3-phosphate dehydrogenase (NAD(P)(+)) (phosphorylating) (EC 1.2.1.59). Genes: Gapdh (AGEPHO_R04426, A0A7K7JE28)
  D-glyceraldehyde 3-phosphate + phosphate + NAD(+) = (2R)-3-phospho-glyceroyl phosphate + NADH + H(+) [RHEA:10300]
  S-nitroso-L-cysteinyl-[GAPDH] + L-cysteinyl-[protein] = L-cysteinyl-[GAPDH] + S-nitroso-L-cysteinyl-[protein] [RHEA:66684]
Step 2 of 5: phosphoglycerate kinase (EC 2.7.2.3). Genes: Pgk (AGEPHO_R01105, A0A7K7K9G5)
  (2R)-3-phosphoglycerate + ATP = (2R)-3-phospho-glyceroyl phosphate + ADP [RHEA:14801]
Step 4 of 5: phosphopyruvate hydratase (EC 4.2.1.11). Genes: Eno1 (AGEPHO_R04149, A0A7K7KAD6)
  (2R)-2-phosphoglycerate = phosphoenolpyruvate + H2O [RHEA:10164]
Step 5 of 5: pyruvate kinase (EC 2.7.1.40). Genes: Pkm (AGEPHO_R03686, A0A7K7K062)
  pyruvate + ATP = phosphoenolpyruvate + ADP + H(+) [RHEA:18157]

Not placed at a step:
Other members. Genes: Eno2 (AGEPHO_R04407, A0A7K7JDV4), Eno4 (AGEPHO_R09292, A0A7K7JZK1), Aldoa_0 (AGEPHO_R15524, A0A7K7KEP5)

Pathway: glycolysis (carbohydrate degradation) in Agelaius phoeniceus.
